Urea cycle in Ophiocordyceps camponoti-rufipedis

Class: Nitrogen metabolism. Proteins placed by automatic annotation (unreviewed entries).

Sub-pathway: L-ornithine and urea from L-arginine
Step 1 of 1: arginase (EC 3.5.3.1). Genes: CDD80_2465 (A0A2C5Z7H6)
  L-arginine + H2O = urea + L-ornithine [RHEA:20569]
